# Bryobacterales bacterium F-183

Carbohydrate-active enzymes of this genome, by CAZy family (locus or protein name [GenBank protein]).
Taxonomy ID: 2802972
Lineage: cellular organisms; Bacteria; Pseudomonadati; Acidobacteriota; Terriglobia; Bryobacterales; unclassified Bryobacterales
Glycoside Hydrolases (GH) in 41 proteins; GlycosylTransferases (GT) in 93 proteins; Polysaccharide Lyases (PL) in 8 proteins; Carbohydrate Esterases (CE) in 7 proteins; Carbohydrate-Binding Modules (CBM) in 12 proteins

GH1
  F183_A27880 [BDC50472.1]
GH2
  F183_A27990 [BDC50483.1]
GH3
  F183_A14950 [BDC49179.1]
GH5
  F183_A24210 [BDC50105.1]
  F183_A06130 [BDC48297.1]
GH13
  F183_A23990 [BDC50083.1]
GH13+CBM20
  F183_A40480 [BDC51733.1]
GH23
  F183_A25340 [BDC50218.1]
  F183_A06020 [BDC48286.1]
  F183_A51960 [BDC52881.1]
GH23+CBM50
  F183_A19180 [BDC49602.1]
GH29+CBM6
  F183_A01110 [BDC47795.1]
GH31
  F183_A36220 (fragment) [BDC51306.1]
GH33
  F183_A10220 [BDC48706.1]
  F183_A19250 [BDC49609.1]
GH50
  F183_A03690 [BDC48053.1]
GH51
  F183_A40260 (Abf2) [BDC51711.1]
GH57
  F183_A05720 [BDC48256.1]
GH77
  F183_A53240 (MalQ) [BDC53009.1]
GH88
  F183_A34430 [BDC51127.1]
  F183_A23900 [BDC50074.1]
GH95
  F183_A16610 [BDC49345.1]
GH133
  F183_A18620 [BDC49546.1]
GH156
  F183_A07120 [BDC48396.1]
GH165
  F183_A50700 [BDC52755.1]
GH171
  F183_A33280 [BDC51012.1]
GH177
  F183_A21890 (fragment) [BDC49873.1]
  F183_A52500 [BDC52935.1]
  F183_A51250 (fragment) [BDC52810.1]
GHnc
  F183_A32520 [BDC50936.1]
  F183_A21770 [BDC49861.1]
  F183_A36510 [BDC51335.1]
  F183_A13900 [BDC49074.1]
  F183_A20070 [BDC49691.1]
  F183_A16550 [BDC49339.1]
  F183_A02010 [BDC47885.1]
  F183_A03170 [BDC48001.1]
GT1
  F183_A44210 [BDC52106.1]
  F183_A44270 (fragment) [BDC52112.1]
GT2
  F183_A01880 [BDC47872.1]
  F183_A32400 [BDC50924.1]
  F183_A22640 (fragment) [BDC49948.1]
  F183_A25240 [BDC50208.1]
  F183_A39550 [BDC51640.1]
  F183_A36420 (fragment) [BDC51326.1]
  F183_A41130 [BDC51798.1]
  F183_A42340 [BDC51919.1]
  F183_A07160 (fragment) [BDC48400.1]
  F183_A08920 [BDC48576.1]
  F183_A55020 [BDC53187.1]
  F183_A55030 [BDC53188.1]
  F183_A54600 [BDC53145.1]
  F183_A55130 [BDC53198.1]
  F183_A51440 [BDC52829.1]
  F183_A55090 [BDC53194.1]
  F183_A54630 (fragment) [BDC53148.1]
  F183_A46090 [BDC52294.1]
  F183_A47020 [BDC52387.1]
  F183_A49000 (DmT) [BDC52585.1]
  F183_A50590 [BDC52744.1]
  F183_A02400 [BDC47924.1]
  F183_A01890 [BDC47873.1]
  F183_A01950 [BDC47879.1]
  F183_A01870 [BDC47871.1]
  F183_A03150 [BDC47999.1]
  F183_A02670 [BDC47951.1]
GT2+GT2
  F183_A02410 [BDC47925.1]
GT2+GT4
  F183_A39520 [BDC51637.1]
  F183_A16750 [BDC49359.1]
  F183_A47650 [BDC52450.1]
GT4
  F183_A28830 [BDC50567.1]
  F183_A28840 (fragment) [BDC50568.1]
  F183_A28870 [BDC50571.1]
  F183_A28880 (PslH) [BDC50572.1]
  F183_A28890 [BDC50573.1]
  F183_A33970 [BDC51081.1]
  F183_A28970 (fragment) [BDC50581.1]
  F183_A28910 [BDC50575.1]
  F183_A24870 [BDC50171.1]
  F183_A27870 (fragment) [BDC50471.1]
  F183_A25230 [BDC50207.1]
  F183_A27660 [BDC50450.1]
  F183_A42550 [BDC51940.1]
  F183_A41240 [BDC51809.1]
  F183_A37140 [BDC51398.1]
  F183_A12930 [BDC48977.1]
  F183_A10200 [BDC48704.1]
  F183_A55000 [BDC53185.1]
  F183_A54400 [BDC53125.1]
  F183_A54550 [BDC53140.1]
  F183_A54990 [BDC53184.1]
  F183_A55080 [BDC53193.1]
  F183_A13930 [BDC49077.1]
  F183_A16490 [BDC49333.1]
  F183_A16410 [BDC49325.1]
  F183_A16580 [BDC49342.1]
  F183_A18860 [BDC49570.1]
  F183_A16500 [BDC49334.1]
  F183_A16530 [BDC49337.1]
  F183_A44220 (RedB) [BDC52107.1]
  F183_A01860 [BDC47870.1]
GT4+GT4
  F183_A28920 [BDC50576.1]
GT5
  F183_A24220 (Glga1) [BDC50106.1]
GT9
  F183_A35550 (fragment) [BDC51239.1]
  F183_A40870 (fragment) [BDC51772.1]
  F183_A09840 (fragment) [BDC48668.1]
  F183_A45560 [BDC52241.1]
GT19
  F183_A13020 (LpxB) (fragment) [BDC48986.1]
GT21
  F183_A25030 (HpnI) [BDC50187.1]
  F183_A43740 [BDC52059.1]
GT28
  F183_A39660 [BDC51651.1]
  F183_A19470 (MurG) [BDC49631.1]
GT30
  F183_A32300 [BDC50914.1]
GT32
  F183_A11700 [BDC48854.1]
GT35
  F183_A07250 [BDC48409.1]
GT41
  F183_A11680 [BDC48852.1]
GT51
  F183_A38050 [BDC51489.1]
  F183_A41660 (MtgA) [BDC51851.1]
GT81
  F183_A09790 [BDC48663.1]
GT83
  F183_A13170 (fragment) [BDC49001.1]
GT84+GH189+GH94
  F183_A02140 [BDC47898.1]
GT94
  F183_A54830 (GumI) [BDC53168.1]
GT119
  F183_A44580 (RodA) [BDC52143.1]
  F183_A19460 [BDC49630.1]
GT121
  F183_A39950 [BDC51680.1]
  F183_A16480 [BDC49332.1]
GTnc
  F183_A30740 (NfrB) [BDC50758.1]
PL12
  F183_A04780 [BDC48162.1]
PL22
  F183_A30160 [BDC50700.1]
  F183_A36740 [BDC51358.1]
  F183_A09930 [BDC48677.1]
PLnc
  F183_A27670 [BDC50451.1]
  F183_A54800 [BDC53165.1]
  F183_A44230 (fragment) [BDC52108.1]
  F183_A03820 [BDC48066.1]
CE4
  F183_A17000 [BDC49384.1]
CE7
  F183_A10620 [BDC48746.1]
CE9
  F183_A02250 (Nagα-2) [BDC47909.1]
CE11
  F183_A39430 (LpxC) [BDC51628.1]
CE15
  F183_A33790 [BDC51063.1]
CE19
  F183_A54180 [BDC53103.1]
  F183_A48580 (fragment) [BDC52543.1]
CBM13
  F183_A04290 [BDC48113.1]
CBM48+GH13
  F183_A38940 (GlgB) [BDC51579.1]
CBM50
  F183_A51790 [BDC52864.1]
  F183_A15000 [BDC49184.1]
  F183_A14820 [BDC49166.1]
CBM85+GH10
  F183_A44800 [BDC52165.1]
CBMnc
  F183_A22200 [BDC49904.1]
  F183_A43260 [BDC52011.1]
CBMnc+CBMnc
  F183_A21690 [BDC49853.1]